Plant cellulose biosynthesis in Oryza rufipogon

Class: Glycan metabolism. Proteins placed by automatic annotation (unreviewed entries).

Member: cellulose synthase (UDP-forming) (EC 2.4.1.12). Genes: ORUFI03G39840 (A0A0E0P2V4), ORUFI03G41980 (A0A0E0P3M2), ORUFI05G05340 (A0A0E0PI73), ORUFI07G06920 (A0A0E0Q5I2), ORUFI07G09170 (A0A0E0Q694), ORUFI07G12230 (A0A0E0Q7D0), ORUFI09G11420 (A0A0E0QRJ6), ORUFI10G13450 (A0A0E0R075)
  [(1->4)-beta-D-glucosyl](n) + UDP-alpha-D-glucose = [(1->4)-beta-D-glucosyl](n+1) + UDP + H(+) [RHEA:19929]
